# Thiamine Pyrophosphate Biosynthesis (PW491121)

Organism: Alloprevotella tannerae ATCC 51259
Category: Metabolic
Propagated by homology from PW002028

## Summary
The biosynthesis of thiamin begins with a PRPP being degraded by reacting with a water molecule and an L-glutamine through a amidophosphoribosyl transferase resulting in the release of an L-glutamate, a diphosphate and a 5-phospho-beta-d-ribosylamine(PRA). The latter compound, PRA, is further degrade through a phosphoribosylamine glycine ligase by reacting with a glycine and an ATP. This reaction results in the release of a hydrogen ion, an ADP, a phosphate and a N1-(5-phospho-beta-d-ribosyl)glycinamide(GAR). GAR can be metabolized by two different phosphoribosylglycinamide formyltransferase. GAR reacts with a N10-formyl tetrahydrofolate, in this case 10-formyl-tetrahydrofolate mono-L-glutamate, through a phosphoribosylglycinamide formyltransferase 1 resulting in the release of a hydroge ion, a tetrahydrofolate and a N2-formyl-N1-(5-phospho-Beta-D-ribosyl)glycinamide(FGAR). On the other hand, GAR can react with a formate and an ATP molecule through a phosphoribosylglycinamide formyltransferase 2 resulting in a release of a ADP, a phosphate, a hydrogen ion and a FGAR. The FGAR compound gets degraded by interacting with a water molecule, an L-glutamine and an ATP molecule thorugh a phosphoribosylformylglycinamide synthase resulting in the release of a L-glutamate, a phosphate, an ADP molecule, a hydrogen ion and a 2-(formamido)-N1-(5-phopho-Beta-D-ribosyl)acetamidine (FGAM). This compound is further degraded by reacting with an ATP molecule through a phosphoribosylformylglycinamide cyclo-ligase resulting in the release of a phosphate, an ADP, a hydrogen ion and a 5-amino-1-(5-phospho-beta-d-ribosyl)imidazole (AIR). The AIR molecule is degraded by reacting with a S-adenosyl-L-methionine through a HMP-P synthase resulting in the release of 3 hydrogen ions, a carbon monoxide, a formate molecule, L-methionine, 5'-deoxyadenosine and 4- amino-2-methyl-5-phophomethylpyrimidine (HMP-P). This resulting compound is phosphorylated thorugh a ATP driven phosphohydroxymethylpyrimidine kinase resulting in the release of an ADP and 4-amino-2-methyl-5-diphosphomethylpyrimidine (HMP-PP). The resulting compound interacts with a thiazole tautomer and 2 hydrogen ion through a Thiamine phosphate synthase resulting in the release of a pyrophosphate, a carbon dioxide molecule and Thiamin phosphate. This compound is phosphorylated through an ATP driven thiamin monophosphate kinase resulting in a release of an ADP and a thiamin diphosphate.

## Proteins
Phosphoribosylamine--glycine ligase; Phosphoribosylglycinamide formyltransferase; Phosphoribosylformylglycinamidine cyclo-ligase; Thiamine-monophosphate kinase

## Genes in the diagram
GCWU000325_01859, purD, purN, GCWU000325_01904, GCWU000325_01013, GCWU000325_02014, thiL, carB

## Compounds and other labels in the diagram
10-formyl-tetrahydrofolate mono-L-glutamate; 2-((2R,5Z)-2-Carboxy-4-methylthiazol-5(2H)-ylidene)ethyl phosphate; 2-(Formamido)-N1-(5-phospho-D-ribosyl)acetamidine; 4-amino-2-methyl-5-diphosphomethylpyrimidine; 4-amino-2-methyl-5-phosphomethylpyrimidine; 5'-Deoxyadenosine; 5'-Phosphoribosyl-N-formylglycinamide; 5-Aminoimidazole ribonucleotide; 5-Phosphoribosylamine; Adenosine diphosphate; Adenosine triphosphate; Carbon dioxide; Carbon monoxide; D-Glutamine; Formic acid; Glycine; Hydrogen Ion; L-Glutamic acid; L-Glutamine; L-Methionine; Magnesium; N1-(5-phospho-β-D-ribosyl)glycinamide; NADH; NADPH; Phosphate; Phosphoribosyl pyrophosphate; Potassium; Protein; Pyrophosphate; S-Adenosylmethionine; tetrahydropteroyl mono-L-glutamate; Thiamine monophosphate; Thiamine pyrophosphate; Water